# Phosphotransferase system (PTS) - Ornithinimicrobium cryptoxanthini
KEGG pathway ocp02060
Organism: Ornithinimicrobium cryptoxanthini (Prokaryotes > Bacteria > Actinomycetota > Ornithinimicrobium)
Genes are placed on KEGG's reference pathway by orthology. The organism may not use every step.
Class: Environmental Information Processing > Membrane transport

The phosphoenolpyruvate (PEP)-dependent phosphotransferase system (PTS) is a major mechanism used by bacteria for uptake of carbohydrates, particularly hexoses, hexitols, and disaccharides, where the source of energy is from PEP. The PTS consists of two general components, enzyme I (EI) and histidine phosphocarrier protein (HPr), and of membrane-bound sugar specific permeases (enzymes II). Each enzyme II (EII) complex consists of one or two hydrophobic integral membrane domains (domains C and D) and two hydrophilic domains (domains A and B). EII complexes may exist as distinct proteins or as a single multidomain protein. The PTS catalyzes the uptake of carbohydrates and their conversion into their respective phosphoesters during transport. There are four successive phosphoryl transfers in the PTS. Initial autophosphorylation of EI, using PEP as a substrate, is followed by transfer of the phosphoryl group from EI to HPr. EIIA catalyzes the self-phosphoryl transfer from HPr after which the phosphoryl group is transferred to histidine or cysteine residues of EIIB. The sugar is transported through the membrane-bound EIIC and is phosphorylated by the appropriate sugar-specific EIIB.

Interactions and regulation (reference wiring, genes placed by orthology):
- NF557_11325 [fruK] is linked to beta-D-Fructose 1,6-bisphosphate (relation type not given).

Genes:
- ptsP (NF557_10605): phosphoenolpyruvate--protein phosphotransferase [K23993; EC 2.7.3.9, 2.7.1.202]
- NF557_11325: PfkB family carbohydrate kinase [K00882; EC 2.7.1.56]

Compounds on the reference map, across all species:
Pyruvate; D-Glucose; Ascorbate; Phosphoenolpyruvate; Sucrose; D-Glucose 6-phosphate; D-Fructose; D-Galactose; N-Acetyl-D-glucosamine; D-Mannose; Cellobiose; Maltose; Lactose; D-Mannose 6-phosphate; D-Glucosamine; D-Glucosamine 6-phosphate; D-Fructose 1,6-bisphosphate; N-Acetyl-D-glucosamine 6-phosphate; Mannitol; D-Mannitol 1-phosphate; alpha,alpha'-Trehalose 6-phosphate; Nitrogen; D-Sorbitol; alpha,alpha-Trehalose; D-Fructose 1-phosphate; Sorbitol 6-phosphate; D-Galactose 6-phosphate; N-Acetyl-D-galactosamine; Salicin; Sorbose; Chitobiose; Galactitol; D-Glucoside; D-Galactosamine; N-Acetylmuramate; Sorbose 1-phosphate; Maltose 6'-phosphate; 2-Amino-2-deoxy-D-gluconate; 6-Phospho-beta-D-glucosyl-(1,4)-D-glucose; Lactose 6'-phosphate; Arbutin; Arbutin 6-phosphate; Salicin 6-phosphate; Galactitol 1-phosphate; N-Acetyl-D-galactosamine 6-phosphate; D-Galactosamine 6-phosphate; 2-O-(alpha-D-Mannosyl)-D-glycerate; L-Ascorbate 6-phosphate; Fructoselysine; Fructoselysine 6-phosphate; Sucrose 6-phosphate; N-Acetylmuramic acid 6-phosphate; 2-O-(6-Phospho-alpha-mannosyl)-D-glycerate; D-Glucosaminate-6-phosphate; Glucoselysine; Glucoselysine-6-phosphate; N,N'-Diacetylchitobiose 6'-phosphate

Related pathways:
- Fructose and mannose metabolism
